A KEGG organism pathway
Organism: Vibrio fluvialis (Prokaryotes > Bacteria > other Gammaproteobacteria > Vibrio)
The steps and any description are KEGG's general ones. This genome's genes are matched to them by orthology.
Only part of this genome's gene assignments is listed here.

## Genes
  ligA (AL536_16340): NAD-dependent DNA ligase LigA [K01972; EC 6.5.1.2]
  AL536_20700: DNA polymerase I [K02335; EC 2.7.7.7]
  uvrD (AL536_19855): DNA helicase II [K03657; EC 5.6.2.4]
  AL536_21055: ATP-dependent helicase [K03657; EC 5.6.2.4]
  AL536_16015: excinuclease ABC subunit UvrB [K03702]
  uvrC (AL536_14455): excinuclease ABC subunit C [K03703]
  AL536_15355: transcription-repair coupling factor [K03723; EC 5.6.2.4]

The pathway described above: Nucleotide excision repair - Vibrio fluvialis
KEGG pathway vfl03420
Class: Genetic Information Processing > Replication and repair

Nucleotide excision repair (NER) is a mechanism to recognize and repair bulky DNA damage caused by compounds, environmental carcinogens, and exposure to UV-light. In humans hereditary defects in the NER pathway are linked to at least three diseases: xeroderma pigmentosum (XP), Cockayne syndrome (CS), and trichothiodystrophy (TTD). The repair of damaged DNA involves at least 30 polypeptides within two different sub-pathways of NER known as transcription-coupled repair (TCR-NER) and global genome repair (GGR-NER). TCR refers to the expedited repair of lesions located in the actively transcribed strand of genes by RNA polymerase II (RNAP II). In GGR-NER the first step of damage recognition involves XPC-hHR23B complex together with XPE complex (in prokaryotes, uvrAB complex). The following steps of GGR-NER and TCR-NER are similar.
